Organism: Thiocapsa marina 5811. Proteins placed by automatic annotation (unreviewed entries).

Sub-pathway: sulfite from sulfate
Step 1 of 3: sulfate adenylyltransferase (EC 2.7.7.4). Genes: sat (ThimaDRAFT_1689, F9U9T7)
  sulfate + ATP + H(+) = adenosine 5'-phosphosulfate + diphosphate [RHEA:18133]
Step 2 of 3: adenylyl-sulfate kinase (EC 2.7.1.25). Genes: cysC (ThimaDRAFT_1707, F9U9V5)
  adenosine 5'-phosphosulfate + ATP = 3'-phosphoadenylyl sulfate + ADP + H(+) [RHEA:24152]

Pathway: hydrogen sulfide biosynthesis (sulfur metabolism) in Thiocapsa marina 5811.
